# Phosphotransferase system (PTS) - Anoxybacter fermentans
KEGG pathway aft02060
Organism: Anoxybacter fermentans (Prokaryotes > Bacteria > Clostridia > Anoxybacter)
Derived from the reference map by orthology, which does not show that the pathway is active here.
Only part of this genome's gene assignments is listed here.
Class: Environmental Information Processing > Membrane transport

The phosphoenolpyruvate (PEP)-dependent phosphotransferase system (PTS) is a major mechanism used by bacteria for uptake of carbohydrates, particularly hexoses, hexitols, and disaccharides, where the source of energy is from PEP. The PTS consists of two general components, enzyme I (EI) and histidine phosphocarrier protein (HPr), and of membrane-bound sugar specific permeases (enzymes II). Each enzyme II (EII) complex consists of one or two hydrophobic integral membrane domains (domains C and D) and two hydrophilic domains (domains A and B). EII complexes may exist as distinct proteins or as a single multidomain protein. The PTS catalyzes the uptake of carbohydrates and their conversion into their respective phosphoesters during transport. There are four successive phosphoryl transfers in the PTS. Initial autophosphorylation of EI, using PEP as a substrate, is followed by transfer of the phosphoryl group from EI to HPr. EIIA catalyzes the self-phosphoryl transfer from HPr after which the phosphoryl group is transferred to histidine or cysteine residues of EIIB. The sugar is transported through the membrane-bound EIIC and is phosphorylated by the appropriate sugar-specific EIIB.

Genes
- BBF96_01875: hypothetical protein [K02784]
